Organism: Ustilaginoidea virens. Proteins placed by automatic annotation (unreviewed entries).

Sub-pathway: (S)-allantoin from urate
Step 1 of 3: factor independent urate hydroxylase (EC 1.7.3.3). Genes: UV8b_07889 (A0A1B5L292)
  urate + O2 + H2O = 5-hydroxyisourate + H2O2 [RHEA:21368]

Pathway: urate degradation (purine metabolism) in Ustilaginoidea virens.
